Organism: Aristophania vespae. Proteins placed by automatic annotation (unreviewed entries).

Sub-pathway: GMP from XMP (L-Gln route)
Step 1 of 1: GMP synthase (glutamine-hydrolyzing) (EC 6.3.5.2). Genes: guaA (GT348_03290, A0A6P1ND21)
  XMP + L-glutamine + ATP + H2O = GMP + L-glutamate + AMP + diphosphate + 2 H(+) [RHEA:11680]

Pathway: GMP biosynthesis (purine metabolism) in Aristophania vespae.
